Path2Models BMID000000142025: Lipoic acid metabolism
Organism: Collimonas fungivorans (strain Ter331)
4 reactions and 2 genes.
The model assigns no subsystems; reactions are grouped by the KEGG pathway of their KEGG reaction, so a group may be only a fragment of its pathway. Arrows are two-way because the pipeline did not curate directions.

reaction | equation | compartment | EC | gene rule | PMID
protein N6-(octanoyl)lysine:sulfur sulfurtransferase | 2 5'-deoxyadenosine + 2 L-methionine zwitterion + a [lipoyl-carrier protein] N6-lipoyl-L-lysine <=> 2 S-adenosyl-L-methionine + Protein N6-(octanoyl)lysine + 2 a sulfur acceptor | intracellular | 2.8.1.8 | CFU_4191 | -
octanoyl-[acp]:protein N6-octanoyltransferase | apoprotein + octanoyl-[acyl-carrier protein] <=> Protein N6-(octanoyl)lysine + holo-[acyl-carrier protein] | intracellular | 2.3.1.181 | CFU_4192 | -
lipoyl-[acp]:protein N6-lipoyltransferase | holo-[acyl-carrier protein] + a [lipoyl-carrier protein] N6-lipoyl-L-lysine <=> Lipoyl-[acp] + apoprotein | intracellular | 2.3.1.181 | CFU_4192 | -
octanoyl-[acp]:sulfur sulfurtransferase | 2 5'-deoxyadenosine + 2 L-methionine zwitterion + Lipoyl-[acp] <=> 2 S-adenosyl-L-methionine + 2 a sulfur acceptor + octanoyl-[acyl-carrier protein] | intracellular | 2.8.1.8 | CFU_4191 | -